Terpenoid backbone biosynthesis in unclassified Anaerobutyricum (metagenomic species pangenome msp_0358)
Subsystem of Gut microbiome atlas model msp_0358, a genome-scale metabolic model of unclassified Anaerobutyricum (metagenomic species pangenome msp_0358). It holds 16 reactions.
The model file names no subsystems; reactions are grouped by the subsystem or pathway that their identifiers have in BiGG, VMH, KEGG or MetaCyc, so a group may be only a fragment of its pathway.

1. (R)-Mevalonate:NAD+ oxidoreductase (CoA-acetylating), EC 1.1.1.88
   2 NAD + CoA + Mevalonic acid <=> 2 NADH + 2 H+ + HMG-CoA  (cytosol)

2. ATP:(R)-5-phosphomevalonate phosphotransferase, EC 2.7.4.2
   ATP + 5-phosphomevalonate <=> ADP + 5-diphosphomevalonate  (cytosol)

3. ATP:(R)-5-diphosphomevalonate carboxy-lyase (dehydrating), EC 4.1.1.33
   ATP + 5-diphosphomevalonate => ADP + Phosphate + CO2 + Isopentenyldiphosphate  (cytosol)

4. Isopentenyl-diphosphate delta3-delta2-isomerase, EC 5.3.3.2
   Isopentenyldiphosphate <=> DMAPP  (cytosol)

5. Dimethylallyl-diphosphate:isopentenyl-diphosphate, EC 2.5.1.1, 2.5.1.10, 2.5.1.29
   Isopentenyldiphosphate + DMAPP => PPi + Geranyldiphosphate  (cytosol)

6. Geranyl-diphosphate:isopentenyl-diphosphate geranyltrans-transferase, EC 2.5.1.1, 2.5.1.10, 2.5.1.29
   Isopentenyldiphosphate + Geranyldiphosphate => PPi + Farnesyldiphosphate  (cytosol)

7. trans,trans-Farnesyl-diphosphate:isopentenyl-diphosphate, EC 2.5.1.29
   Isopentenyldiphosphate + Farnesyldiphosphate => PPi + Geranylgeranyl diphosphate  (cytosol)

8. decaprenyl synthase, EC 2.5.1.91
   7 Isopentenyldiphosphate + Farnesyldiphosphate => 7 PPi + all trans Decaprenyl diphosphate  (cytosol)

9. di-trans,poly-cis-Decaprenyl-diphosphate:isopentenyl-diphosphate, EC 2.5.1.31
   7 Isopentenyldiphosphate + trans,trans,cis-Geranylgeranyl diphosphate => 7 PPi + Bactoprenyl diphosphate  (cytosol)

10. CTP: 2-C-Methyl-D-erythritol 4-phosphate cytidylyltransferase, EC 2.7.7.60
   CTP + 2-C-methyl-D-erythritol4-phosphate <=> PPi + 4--cytidine5-diphospho-2-C-methyl-D-erythritol  (cytosol)

11. ATP: 4-(Cytidine 5'-diphospho)-2-C-methyl-D-erythritol, EC 2.7.1.148
   ATP + 4--cytidine5-diphospho-2-C-methyl-D-erythritol <=> ADP + 2-phospho-4--cytidine5-diphospho-2-C-methyl-D-erythritol  (cytosol)

12. 2-Phospho-4-(cytidine 5'-diphospho)-2-C-methyl-D-erythritol, EC 4.6.1.12
   CMP + 2-C-methyl-D-erythritol2-4-cyclodiphosphate => 2-phospho-4--cytidine5-diphospho-2-C-methyl-D-erythritol  (cytosol)

13. 1-Deoxy-D-xylulose-5-phosphate isomeroreductase, EC 1.1.1.267
   NADP + 2-C-methyl-D-erythritol4-phosphate <=> NADPH + H+ + 1-deoxy-D-xylulose5-phosphate  (cytosol)

14. (E)-4-hydroxy-3-methylbut-2-en-1-yl-diphosphate:oxidized ferredoxinoxidoreductase (hydrating), EC 1.17.7.1
   2-C-methyl-D-erythritol2-4-cyclodiphosphate + 2 Reducedferredoxin <=> H2O + 1-Hydroxy-2-methyl-2-butenyl 4-diphosphate + 2 Oxidizedferredoxin  (cytosol)

15. isopentenyl-diphosphate:NAD(P)+ oxidoreductase, EC 1.17.1.2
   NADPH + H+ + 1-Hydroxy-2-methyl-2-butenyl 4-diphosphate => H2O + NADP + Isopentenyldiphosphate  (cytosol)

16. 1-hydroxy-2-methyl-2-(E)-butenyl 4-diphosphate reductase (dmpp), EC 1.17.1.2
   NADH + H+ + 1-Hydroxy-2-methyl-2-butenyl 4-diphosphate => H2O + NAD + DMAPP  (cytosol)